Phosphatidylinositol phosphate biosynthesis in Enemella dayhoffiae

Class: Phospholipid metabolism. Proteins placed by automatic annotation (unreviewed entries).

Member. Genes: CGZ93_08370 (A0A255H3S7)
  1,2-di-(9Z-octadecenoyl)-sn-glycero-3-cytidine-5'-diphosphate + 1D-myo-inositol 3-phosphate = 1,2-di-(9Z-octadecenoyl)-sn-glycero-3-phospho-(1D-myo-inositol-3-phosphate) + CMP + H(+) [RHEA:61216]
  a CDP-1,2-diacyl-sn-glycerol + 1D-myo-inositol 3-phosphate = a 1,2-diacyl-sn-glycero-3-phospho-(1D-myo-inositol-3-phosphate) + CMP + H(+) [RHEA:60504]
